Organism: Pseudomonas tritici. Proteins placed by automatic annotation (unreviewed entries).

Sub-pathway: pyridoxine 5'-phosphate from D-erythrose 4-phosphate
Step 2 of 5: 4-phosphoerythronate dehydrogenase (EC 1.1.1.290). Genes: pdxB (HU722_0008720, A0A8F4X0R3)
  4-phospho-D-erythronate + NAD(+) = (R)-3-hydroxy-2-oxo-4-phosphooxybutanoate + NADH + H(+) [RHEA:18829]
Step 3 of 5: phosphoserine transaminase (EC 2.6.1.52). Genes: serC (HU722_0009185, A0A8H9YTW9)
  O-phospho-L-serine + 2-oxoglutarate = 3-phosphooxypyruvate + L-glutamate [RHEA:14329]
  4-(phosphooxy)-L-threonine + 2-oxoglutarate = (R)-3-hydroxy-2-oxo-4-phosphooxybutanoate + L-glutamate [RHEA:16573]
Step 3 of 5: phosphoserine transaminase (EC 2.6.1.52). Genes: serC (HU722_0019705, A0A8H9Z2D9)
  4-(phosphooxy)-L-threonine + 2-oxoglutarate = (R)-3-hydroxy-2-oxo-4-phosphooxybutanoate + L-glutamate [RHEA:16573]
  O-phospho-L-serine + 2-oxoglutarate = 3-phosphooxypyruvate + L-glutamate [RHEA:14329]
Step 4 of 5: 4-hydroxythreonine-4-phosphate dehydrogenase (EC 1.1.1.262). Genes: pdxA (HU722_0026900, A0A8H9YST2)
  4-(phosphooxy)-L-threonine + NAD(+) = 3-amino-2-oxopropyl phosphate + CO2 + NADH [RHEA:32275]
Step 5 of 5: pyridoxine 5'-phosphate synthase (EC 2.6.99.2). Genes: pdxJ (HU722_0006530, A0A8H9YT60)
  3-amino-2-oxopropyl phosphate + 1-deoxy-D-xylulose 5-phosphate = pyridoxine 5'-phosphate + phosphate + 2 H2O + H(+) [RHEA:15265]

Pathway: pyridoxine 5'-phosphate biosynthesis (cofactor biosynthesis) in Pseudomonas tritici.
